Organism: Actinoplanes lutulentus. Proteins placed by automatic annotation (unreviewed entries).

Member: pyridoxal 5'-phosphate synthase (glutamine hydrolyzing) (EC 4.3.3.6). Genes: pdxS (B0I29_105447, A0A327ZF97)
  aldehydo-D-ribose 5-phosphate + D-glyceraldehyde 3-phosphate + L-glutamine = pyridoxal 5'-phosphate + L-glutamate + phosphate + 3 H2O + H(+) [RHEA:31507]
Member: pyridoxal 5'-phosphate synthase (glutamine hydrolyzing) (EC 4.3.3.6); glutaminase (EC 3.5.1.2). Genes: pdxT (B0I29_105448, A0A327ZET2)
  aldehydo-D-ribose 5-phosphate + D-glyceraldehyde 3-phosphate + L-glutamine = pyridoxal 5'-phosphate + L-glutamate + phosphate + 3 H2O + H(+) [RHEA:31507]
  L-glutamine + H2O = L-glutamate + NH4(+) [RHEA:15889]

Pathway: pyridoxal 5'-phosphate biosynthesis (cofactor biosynthesis) in Actinoplanes lutulentus.
